Aminoacyl-tRNA biosynthesis - Luteipulveratus mongoliensis
KEGG pathway lmoi00970
Organism: Luteipulveratus mongoliensis (Prokaryotes > Bacteria > Actinomycetota > Luteipulveratus)
Derived from the reference map by orthology, which does not show that the pathway is active here.
Class: Genetic Information Processing > Translation

Reactions:
L-Tyrosine => L-Tyrosyl-tRNA(Tyr). ATP + L-Tyrosine + tRNA(Tyr) <=> AMP + Diphosphate + L-Tyrosyl-tRNA(Tyr) (R02918, EC 6.1.1.1). Catalysed by tyrosyl-tRNA synthetase: VV02_13735.
L-Alanine => L-Alanyl-tRNA. ATP + L-Alanine + tRNA(Ala) <=> AMP + Diphosphate + L-Alanyl-tRNA (R03038, EC 6.1.1.7). Catalysed by alanyl-tRNA synthetase: VV02_13915.
L-Arginine => L-Arginyl-tRNA(Arg). ATP + L-Arginine + tRNA(Arg) <=> AMP + Diphosphate + L-Arginyl-tRNA(Arg) (R03646, EC 6.1.1.19). Catalysed by arginyl-tRNA synthetase: VV02_25370.
L-Asparaginyl-tRNA(Asn) => L-Aspartyl-tRNA(Asn). L-Asparaginyl-tRNA(Asn) + L-Glutamate + Orthophosphate + ADP <=> L-Aspartyl-tRNA(Asn) + L-Glutamine + ATP + H2O (R04212, EC 6.3.5.6). Catalysed by aspartyl-tRNA(Asn)/glutamyl-tRNA(Gln) amidotransferase subunit A: VV02_11315, VV02_19015, VV02_25000; aspartyl-tRNA(Asn)/glutamyl-tRNA(Gln) amidotransferase subunit B: VV02_19010; aspartyl-tRNA(Asn)/glutamyl-tRNA(Gln) amidotransferase subunit C: VV02_19020.
L-Cysteine => L-Cysteinyl-tRNA(Cys). ATP + L-Cysteine + tRNA(Cys) <=> AMP + Diphosphate + L-Cysteinyl-tRNA(Cys) (R03650, EC 6.1.1.16). Catalysed by cysteinyl-tRNA synthetase: VV02_07360.
Glutaminyl-tRNA => L-Glutamyl-tRNA(Gln). Glutaminyl-tRNA + L-Glutamate + Orthophosphate + ADP <=> L-Glutamyl-tRNA(Gln) + L-Glutamine + ATP + H2O (R03905, EC 6.3.5.7). Catalysed by aspartyl-tRNA(Asn)/glutamyl-tRNA(Gln) amidotransferase subunit A: VV02_11315, VV02_19015, VV02_25000; aspartyl-tRNA(Asn)/glutamyl-tRNA(Gln) amidotransferase subunit B: VV02_19010; aspartyl-tRNA(Asn)/glutamyl-tRNA(Gln) amidotransferase subunit C: VV02_19020.
Glycine => Glycyl-tRNA(Gly). ATP + Glycine + tRNA(Gly) <=> AMP + Diphosphate + Glycyl-tRNA(Gly) (R03654, EC 6.1.1.14). Catalysed by glycyl-tRNA synthetase: VV02_09105.
L-Histidine => L-Histidyl-tRNA(His). ATP + L-Histidine + tRNA(His) <=> AMP + Diphosphate + L-Histidyl-tRNA(His) (R03655, EC 6.1.1.21). Catalysed by histidyl-tRNA synthetase: VV02_15245.
L-Isoleucine => L-Isoleucyl-tRNA(Ile). ATP + L-Isoleucine + tRNA(Ile) <=> AMP + Diphosphate + L-Isoleucyl-tRNA(Ile) (R03656, EC 6.1.1.5). Catalysed by isoleucyl-tRNA synthetase: ileS (VV02_18400).
L-Leucine => L-Leucyl-tRNA. ATP + L-Leucine + tRNA(Leu) <=> AMP + Diphosphate + L-Leucyl-tRNA (R03657, EC 6.1.1.4). Catalysed by leucyl-tRNA synthetase: VV02_17760.
L-Lysine => L-Lysyl-tRNA. ATP + L-Lysine + tRNA(Lys) <=> AMP + Diphosphate + L-Lysyl-tRNA (R03658, EC 6.1.1.6). Catalysed by lysyl-tRNA synthetase, class I: VV02_06260; lysyl-tRNA synthetase, class II: lysS (VV02_09020).
L-Methionyl-tRNA + 10-Formyltetrahydrofolate <=> Tetrahydrofolate + N-Formylmethionyl-tRNA (R03940, EC 2.1.2.9). Catalysed by methionyl-tRNA formyltransferase: VV02_14080.
L-Phenylalanine => L-Phenylalanyl-tRNA(Phe). ATP + L-Phenylalanine + tRNA(Phe) <=> AMP + Diphosphate + L-Phenylalanyl-tRNA(Phe) (R03660, EC 6.1.1.20). Catalysed by phenylalanyl-tRNA synthetase alpha chain: VV02_13685, VV02_23430; phenylalanyl-tRNA synthetase beta chain: VV02_13690.
L-Proline => L-Prolyl-tRNA(Pro). ATP + L-Proline + tRNA(Pro) <=> AMP + Diphosphate + L-Prolyl-tRNA(Pro) (R03661, EC 6.1.1.15). Catalysed by prolyl-tRNA synthetase: VV02_12225.
L-Serine => L-Seryl-tRNA(Ser). ATP + L-Serine + tRNA(Ser) <=> AMP + Diphosphate + L-Seryl-tRNA(Ser) (R03662, EC 6.1.1.11). Catalysed by seryl-tRNA synthetase: VV02_25645.
L-Threonine => L-Threonyl-tRNA(Thr). ATP + L-Threonine + tRNA(Thr) <=> AMP + Diphosphate + L-Threonyl-tRNA(Thr) (R03663, EC 6.1.1.3). Catalysed by threonyl-tRNA synthetase: VV02_03125, thrS (VV02_15040).
L-Tryptophan => L-Tryptophanyl-tRNA(Trp). ATP + L-Tryptophan + tRNA(Trp) <=> AMP + Diphosphate + L-Tryptophanyl-tRNA(Trp) (R03664, EC 6.1.1.2). Catalysed by tryptophanyl-tRNA synthetase: VV02_09995, VV02_17905.
L-Valine => L-Valyl-tRNA(Val). ATP + L-Valine + tRNA(Val) <=> AMP + Diphosphate + L-Valyl-tRNA(Val) (R03665, EC 6.1.1.9). Catalysed by valyl-tRNA synthetase: valS (VV02_18485).
L-Aspartate => L-Aspartyl-tRNA(Asp). tRNA(Asp) + L-Aspartate + ATP <=> L-Aspartyl-tRNA(Asp) + Diphosphate + AMP (R05577, EC 6.1.1.12). Catalysed by aspartyl-tRNA synthetase: VV02_13865.
L-Glutamate => L-Glutamyl-tRNA(Glu). tRNA(Glu) + L-Glutamate + ATP <=> L-Glutamyl-tRNA(Glu) + Diphosphate + AMP (R05578, EC 6.1.1.17). Catalysed by glutamyl-tRNA synthetase: VV02_11465.
L-Serine => L-Seryl-tRNA(Sec). ATP + L-Serine + tRNA(Sec) <=> AMP + Diphosphate + L-Seryl-tRNA(Sec) (R08218, EC 6.1.1.11). Catalysed by seryl-tRNA synthetase: VV02_25645.

Other genes on the map:
VV02_13155: tRNA Asn [K14220]
VV02_06660: tRNA Asp [K14221]
VV02_14895: tRNA Cys [K14222]
VV02_06665: tRNA-Glu [K14224]
VV02_18740: tRNA His [K14226]
VV02_02310: tRNA Ile [K14227]
VV02_06655: tRNA Phe [K14231]
VV02_21585: tRNA Trp [K14235]
VV02_21695: tRNA Tyr [K14236]
